Organism: Sulfuriferula nivalis. Proteins placed by automatic annotation (unreviewed entries).

Sub-pathway: D-alanine from L-alanine
Step 1 of 1: alanine racemase (EC 5.1.1.1). Genes: dadX (SFSGTM_03120, A0A809RFF0), SFSGTM_04580 (A0A809SGA1)
  L-alanine = D-alanine [RHEA:20249]

Pathway: D-alanine biosynthesis (amino-acid biosynthesis) in Sulfuriferula nivalis.
